A KEGG organism pathway
Organism: Chryseobacterium indoltheticum (Prokaryotes > Bacteria > Bacteroidota > Chryseobacterium)
Genes are placed on KEGG's reference pathway by orthology. The organism may not use every step.

## Genes
EG358_09070: beta-N-acetylhexosaminidase [K12373; EC 3.2.1.52]
EG358_09090: glycoside hydrolase family 2 protein [K01192; EC 3.2.1.25]
EG358_15225: alpha-L-fucosidase [K01206; EC 3.2.1.51]
EG358_04600: glycoside hydrolase family 95 protein [K15923; EC 3.2.1.51]
EG358_09075: glycosylasparaginase [K01444; EC 3.5.1.26]
EG358_11515: glucosylceramidase [K01201; EC 3.2.1.45]
EG358_11530: glycosyl hydrolase [K01201; EC 3.2.1.45]

The pathway described above: Other glycan degradation - Chryseobacterium indoltheticum
KEGG pathway cil00511
Class: Metabolism > Glycan biosynthesis and metabolism
